Pathway: D-Amino acid metabolism - Paraconexibacter sp. AEG42_29
KEGG pathway parq00470
Organism: Paraconexibacter sp. AEG42_29 (Prokaryotes > Bacteria > Actinomycetota > Paraconexibacter)
The steps and any description are KEGG's general ones. This genome's genes are matched to them by orthology.
Only part of this genome's gene assignments is listed here.
Class: Metabolism > Metabolism of other amino acids

[Reactions]
* cis-4-Hydroxy-D-proline => 1-Pyrroline-4-hydroxy-2-carboxylate. cis-4-Hydroxy-D-proline + Oxygen <=> 1-Pyrroline-4-hydroxy-2-carboxylate + Hydrogen peroxide (R04221, EC 1.4.3.3). Catalysed by D-amino-acid oxidase: aao (DSM112329_03642).
* D-Ornithine => 5-Amino-2-oxopentanoic acid. D-Ornithine + H2O + Oxygen <=> 5-Amino-2-oxopentanoic acid + Ammonia + Hydrogen peroxide (R02457, EC 1.4.3.3). Catalysed by D-amino-acid oxidase: aao.
* D-Arginine => 5-Guanidino-2-oxopentanoate. D-Arginine + H2O + Oxygen <=> 5-Guanidino-2-oxopentanoate + Ammonia + Hydrogen peroxide (R02923, EC 1.4.3.3). Catalysed by D-amino-acid oxidase: aao.
* L-Alanine <=> D-Alanine (R00401, EC 5.1.1.1). Catalysed by alanine racemase: alr (DSM112329_03473).
* D-Alanine => D-Alanyl-D-alanine. ATP + 2 D-Alanine <=> ADP + Orthophosphate + D-Alanyl-D-alanine (R01150, EC 6.3.2.4). Catalysed by D-alanine-D-alanine ligase: ddl_1 (DSM112329_00019).
* D-Glutamine => D-Glutamate. D-Glutamine + H2O <=> D-Glutamate + Ammonia (R01579, EC 3.5.1.2). Catalysed by phosphoribosylformylglycinamidine synthase subunit PurQ / glutaminase: purQ (DSM112329_00273).
* D-Glutamate => UDP-N-acetylmuramoyl-L-alanyl-D-glutamate. ATP + UDP-N-acetylmuramoyl-L-alanine + D-Glutamate <=> ADP + Orthophosphate + UDP-N-acetylmuramoyl-L-alanyl-D-glutamate (R02783, EC 6.3.2.9). Catalysed by UDP-N-acetylmuramoylalanine--D-glutamate ligase: murD (DSM112329_02166).
* L-Glutamate <=> D-Glutamate (R00260, EC 5.1.1.3). Catalysed by glutamate racemase: murI (DSM112329_03494).
* D-Proline => 1-Pyrroline-2-carboxylate. D-Proline + Oxygen <=> 1-Pyrroline-2-carboxylate + Hydrogen peroxide (R02894, EC 1.4.3.3). Catalysed by D-amino-acid oxidase: aao.
* LL-2,6-Diaminoheptanedioate <=> meso-2,6-Diaminoheptanedioate (R02735, EC 5.1.1.7). Catalysed by diaminopimelate epimerase: dapF (DSM112329_02585).
* meso-2,6-Diaminoheptanedioate => L-Lysine. meso-2,6-Diaminoheptanedioate <=> L-Lysine + CO2 (R00451, EC 4.1.1.20). Catalysed by diaminopimelate decarboxylase: lysA (DSM112329_03894).
